FMN biosynthesis in Melghirimyces thermohalophilus

Class: Cofactor biosynthesis. Proteins placed by automatic annotation (unreviewed entries).

Sub-pathway: FMN from riboflavin (ATP route)
Step 1 of 1: riboflavin kinase (EC 2.7.1.26); FAD synthase (EC 2.7.7.2). Genes: SAMN04488112_103136 (A0A1G6J2B7)
  riboflavin + ATP = FMN + ADP + H(+) [RHEA:14357]
  FMN + ATP + H(+) = FAD + diphosphate [RHEA:17237]
